Aeromicrobium_sp__Leaf245_SEED_model (roschlec/phdproject): Alanine, aspartate and glutamate metabolism
Organism: Aeromicrobium sp. Leaf245
14 reactions and 22 genes.
The model file names no subsystems; reactions are grouped by the subsystem or pathway that their identifiers have in BiGG, VMH, KEGG or MetaCyc, so a group may be only a fragment of its pathway.

- H2O + N-Acetyl-L-aspartate <-> Acetate + L-Aspartate in the cytosol_0. N-Acetyl-L-aspartate amidohydrolase (EC 3.5.1.15), encoded by fig|1736306.4.peg.274.
- H2O + O2 + L-Aspartate -> NH3 + H2O2 + Oxaloacetate in the cytosol_0. L-Aspartic acid:oxygen oxidoreductase (deaminating) (EC 1.4.3.16, 1.4.3.2), encoded by fig|1736306.4.peg.1502.
- 2-Oxoglutarate + L-Aspartate <-> L-Glutamate + Oxaloacetate in the cytosol_0. L-Aspartate:2-oxoglutarate aminotransferase (EC 2.6.1.1), encoded by fig|1736306.4.peg.599 or fig|1736306.4.peg.1530 or fig|1736306.4.peg.2322.
- L-Glutamine + D-fructose-6-phosphate <-> L-Glutamate + D-Glucosamine phosphate in the cytosol_0. L glutamine D fructose 6 phosphate isomerase deaminating (EC 2.6.1.16), encoded by fig|1736306.4.peg.975.
- 2 H2O + NAD + 1-Pyrroline-5-carboxylate <-> NADH + L-Glutamate + H+ in the cytosol_0. S 1 pyrroline 5 carboxylate NAD oxidoreductase (EC 1.5.1.12), encoded by fig|1736306.4.peg.1768.
- 2-Oxoglutarate + GABA <-> L-Glutamate + 4-Oxobutanoate in the cytosol_0. 4-Aminobutanoate:2-oxoglutarate aminotransferase (EC 2.6.1.19), encoded by fig|1736306.4.peg.2495.
- ATP + NH3 + L-Glutamate -> ADP + Phosphate + L-Glutamine + H+ in the cytosol_0. L-Glutamate:ammonia ligase (ADP-forming) (EC 6.3.1.2), encoded by fig|1736306.4.peg.2231 or fig|1736306.4.peg.2189.
- H2O + L-Glutamine -> NH3 + L-Glutamate in the cytosol_0. L-Glutamine amidohydrolase (EC 3.5.1.2, 3.5.1.38, 6.3.5.4), encoded by (fig|1736306.4.peg.1405 or fig|1736306.4.peg.1009) or fig|1736306.4.peg.2187.
- NADP + 2 L-Glutamate <-> NADPH + 2-Oxoglutarate + L-Glutamine + H+ in the cytosol_0. L-Glutamate:NADP+ oxidoreductase (transaminating) (EC 1.4.1.13), encoded by (fig|1736306.4.peg.2358 or fig|1736306.4.peg.1702) and fig|1736306.4.peg.2359.
- ATP + L-Aspartate + Citrulline <-> PPi + AMP + 2 H+ + L-Argininosuccinate in the cytosol_0. L-Citrulline:L-aspartate ligase (AMP-forming) (EC 6.3.4.5), encoded by fig|1736306.4.peg.1862.
- L-Argininosuccinate <-> L-Arginine + Fumarate in the cytosol_0. 2 Nomega L argininosuccinate arginine lyase fumarate forming (EC 4.3.2.1), encoded by fig|1736306.4.peg.1855.
- L-Aspartate <-> NH3 + Fumarate in the cytosol_0. L-Aspartate ammonia-lyase (EC 3.5.1.38, 4.3.1.1), encoded by fig|1736306.4.peg.1536.
- H2O + 2 ATP + CO2 + NH3 <-> 2 ADP + Phosphate + 3 H+ + Carbamoylphosphate in the cytosol_0. Carbon dioxide ammonia ligase ADP forming carbamate phosphorylating (EC 6.3.4.16, 6.3.4.16-), encoded by fig|1736306.4.peg.1249.
- H2O + NAD + L-Alanine <-> NADH + NH3 + Pyruvate + H+ in the cytosol_0. L-Alanine:NAD+ oxidoreductase (deaminating) (EC 1.4.1.1), encoded by fig|1736306.4.peg.816 or fig|1736306.4.peg.1407.